A KEGG organism pathway
Organism: Aquirhabdus parva (Prokaryotes > Bacteria > other Gammaproteobacteria > Aquirhabdus)
Projected from a reference pathway through KEGG orthologs, so not all of it need apply to this organism.

Interactions and regulation (reference wiring, genes placed by orthology):
  Key: -> activation, -| inhibition, => induced expression, =| repressed expression, --- binding, -+- dissociation, ..> indirect effect, -/- lost interaction, ... state change.
  HYN46_12705 [ptsP] -> HYN46_12090 [ptsO] (phosphorylation)

Genes:
  HYN46_12705: phosphoenolpyruvate-protein phosphotransferase PtsP [K08484; EC 2.7.3.9]
  HYN46_12090: HPr family phosphocarrier protein [K08485]

The pathway described above: Phosphotransferase system (PTS) - Aquirhabdus parva
KEGG pathway mbah02060
Class: Environmental Information Processing > Membrane transport
